Interferon-mediated signaling
Gallus gallus pathway, WikiPathways WP4558
This pathway was inferred from Homo sapiens pathway WP4558.gpml (WP4558_r129726) with a 92.0% conversion rate.
Classified as: type II interferon signaling pathway; signaling pathway; type I interferon signaling pathway

Interferons (IFNs) can be devided in three classes, Type I, II and III. Type I IFNs are created when the cell surface or specific receptors recognize microbial products; these are structural homologues of one another which bind the same receptor. Binding to this receptor leads to an activation of kinases which regulate the phosphorylation and therefore activation of some STAT proteins (see PW for details). 
There is only 1 Type II interferon, INF-gamma, consisting of two subunits (R1 and R2), which associate with Jak 1 and 2, respectively. Activation of Jak1 and Jak2 leads to phosphorylation of STAT1, which ultimately binds to IFN-gamma-activated sequence (GAS) elements, regulating the transcription of genes.  
Type III interferons are considered a protein family of 4, which bind to a different receptor compared to Type I interferons, however they trigger the same STAT1+2 phosphorylation reactions as TypeI IFNs.

Interactions (the order is not curated; it follows the arrows of the diagram):
1. IRF9 leads to IRF9

Also drawn, without a connecting line: IFNLR1; IL10RB; IFNAR2; IFNAR1; IFNGR1; IFNGR2; JAK1; TYK2; JAK2; STAT1; STAT2; PIK3R1; PIK3CA; IRF9; PRKCA

Genes and proteins (35): JAK1, TYK2, JAK2, STAT1, STAT2, PIK3R1, PIK3CA, PRKCA, IFNAR2, IFNAR1, IFNGR1, IFNGR2, IFNA1, IFNA7, IFNG, IFNLR1, IL10RB, IFNL1, IFNL2, IFNL3, IFNA5, IFNA6, IFNA4, IFNA2, IFNA8, IFNA10, IFNA13, IFNA14, IFNA16, IFNA17, IFNA21, IFNB1, IFNE, IFNW1, IFNK

Diagram labels: Extracellular space; Interferons-stimulated genes; ISRE; GAS; Nucleus
References:
- Hervas-Stubbs S et al. (2011) Direct effects of type I interferons on cells of the immune system. Clin Cancer Res. PMID 21372217
- Mesev EV et al. (2019) Decoding type I and III interferon signalling during viral infection. Nat Microbiol. PMID 30936491
- Platanias LC (2005) Mechanisms of type-I- and type-II-interferon-mediated signalling. Nat Rev Immunol. PMID 15864272